Organism: Oceanisphaera profunda. Proteins placed by automatic annotation (unreviewed entries).

Member: pyruvate, water dikinase (EC 2.7.9.2). Genes: CBP31_01390 (A0A1Y0D1Q3)
  pyruvate + ATP + H2O = phosphoenolpyruvate + AMP + phosphate + 2 H(+) [RHEA:11364]
Member: glucose-6-phosphate isomerase (EC 5.3.1.9). Genes: pgi (CBP31_03315, A0A1Y0D2L6)
  alpha-D-glucose 6-phosphate = beta-D-fructose 6-phosphate [RHEA:11816]
Member: triose-phosphate isomerase (EC 5.3.1.1). Genes: tpiA (CBP31_01060, A0A1Y0D8K3)
  D-glyceraldehyde 3-phosphate = dihydroxyacetone phosphate [RHEA:18585]
Member: phosphoenolpyruvate carboxykinase (ATP) (EC 4.1.1.49). Genes: pckA (CBP31_08640, A0A1Y0D586)
  oxaloacetate + ATP = phosphoenolpyruvate + ADP + CO2 [RHEA:18617]

Pathway: gluconeogenesis (carbohydrate biosynthesis) in Oceanisphaera profunda.
